L-phenylalanine biosynthesis in Streptomyces griseorubiginosus

Class: Amino-acid biosynthesis. Proteins placed by automatic annotation (unreviewed entries).

Sub-pathway: phenylpyruvate from prephenate
Step 1 of 1: prephenate dehydratase (EC 4.2.1.51). Genes: AQJ54_24890 (A0A101RYW5), AQJ54_32440 (A0A124HWJ8)
  prephenate + H(+) = 3-phenylpyruvate + CO2 + H2O [RHEA:21648]
